NAD(+) biosynthesis in Psychrobacter sanguinis

Class: Cofactor biosynthesis. Proteins placed by automatic annotation (unreviewed entries).

Sub-pathway: iminoaspartate from L-aspartate (oxidase route)
Step 1 of 1: L-aspartate oxidase (EC 1.4.3.16). Genes: nadB (GB996_08780, A0A844M1Q7)
  L-aspartate + O2 = iminosuccinate + H2O2 [RHEA:25876]

Sub-pathway: nicotinate D-ribonucleotide from nicotinate
Step 1 of 1: nicotinate phosphoribosyltransferase (EC 6.3.4.21). Genes: pncB (GB996_00335, A0A844LW54)
  5-phospho-alpha-D-ribose 1-diphosphate + nicotinate + ATP + H2O = nicotinate beta-D-ribonucleotide + ADP + phosphate + diphosphate [RHEA:36163]

Sub-pathway: quinolinate from iminoaspartate
Step 1 of 1: quinolinate synthase (EC 2.5.1.72). Genes: nadA (GB996_08775, A0A844M2I0)
  iminosuccinate + dihydroxyacetone phosphate = quinolinate + phosphate + 2 H2O + H(+) [RHEA:25888]

Sub-pathway: nicotinate D-ribonucleotide from quinolinate
Step 1 of 1: nicotinate-nucleotide diphosphorylase (carboxylating) (EC 2.4.2.19). Genes: GB996_08765 (A0A844M2Q0)
  nicotinate beta-D-ribonucleotide + CO2 + diphosphate = quinolinate + 5-phospho-alpha-D-ribose 1-diphosphate + 2 H(+) [RHEA:12733]

Sub-pathway: deamido-NAD(+) from nicotinate D-ribonucleotide
Step 1 of 1: nicotinate-nucleotide adenylyltransferase (EC 2.7.7.18). Genes: nadD (GB996_01590, A0A844LY32)
  nicotinate beta-D-ribonucleotide + ATP + H(+) = deamido-NAD(+) + diphosphate [RHEA:22860]

Sub-pathway: NAD(+) from deamido-NAD(+) (L-Gln route)
Step 1 of 1: NAD(+) synthase (glutamine-hydrolyzing) (EC 6.3.5.1). Genes: nadE (GB996_09540, A0A844M354)
  deamido-NAD(+) + L-glutamine + ATP + H2O = L-glutamate + AMP + diphosphate + NAD(+) + H(+) [RHEA:24384]
